# Protein biosynthesis > organelle machinery > mitochondrial ribosome > small ribosomal subunit proteome > component mtRPS4

Organism: Cucumis sativus L.
Source: MapMan bin assignment (PLAZA 5.0)

Genes assigned to this bin (1):
- CsaV3_UNG208660

Identifier: 17.7.1.2.3
Parent bin: Protein biosynthesis > organelle machinery > mitochondrial ribosome > small ribosomal subunit proteome
